# PLCG2
Organism: Homo sapiens
Evidence: text mining, prediction, high-throughput screens or automatic expansion of pathway diagrams; not curated as such by hand
Identifier: P16885
Protein name: 1-phosphatidylinositol 4,5-bisphosphate phosphodiesterase gamma-2

Text-mined or predicted regulation:
CD40 (Tumor necrosis factor receptor superfamily member 5) acts on PLCG2 [REACH; PMID 21074890]
CLEC4E (C-type lectin domain family 4 member E) acts on PLCG2 [Sparser; PMID 28393919]
GP6 (Platelet glycoprotein VI) acts on PLCG2 [REACH, Sparser; PMID 14656219]
PDPN (Podoplanin) acts on PLCG2 [REACH; PMID 26528756]
NFATC1 (Nuclear factor of activated T-cells, cytoplasmic 1) induces transcription of PLCG2 [ExTRI, ReMap, DoRothEA confidence D; PMID 22792407]
NFKB1 complex induces transcription of PLCG2 [ExTRI; PMID 12459462]
NFKB1+NFKB2 complex induces transcription of PLCG2 [ExTRI; PMID 12459462]
NFKB1+REL complex induces transcription of PLCG2 [ExTRI; PMID 12459462]
NFKB1+RELA complex induces transcription of PLCG2 [ExTRI; PMID 12459462]
NFKB1+RELB complex induces transcription of PLCG2 [ExTRI; PMID 12459462]
NFKB2 complex induces transcription of PLCG2 [ExTRI; PMID 12459462]
NFKB2+REL complex induces transcription of PLCG2 [ExTRI; PMID 12459462]
NFKB2+RELA complex induces transcription of PLCG2 [ExTRI; PMID 12459462]
NFKB2+RELB complex induces transcription of PLCG2 [ExTRI; PMID 12459462]
REL complex induces transcription of PLCG2 [ExTRI; PMID 12459462]
RELA complex induces transcription of PLCG2 [ExTRI; PMID 12459462]
RELA+RELB complex induces transcription of PLCG2 [ExTRI; PMID 12459462]
RELB complex induces transcription of PLCG2 [ExTRI; PMID 12459462]
REL+RELA complex induces transcription of PLCG2 [ExTRI; PMID 12459462]
REL+RELB complex induces transcription of PLCG2 [ExTRI; PMID 12459462]
Transcription factors without a cited paper, each regulates transcription of PLCG2: ADNP, ARNT, ATF2, BACH2, BHLHE22, BHLHE40, CREB1, CREM, ERG, ETV6, FOXO1, FOXP1, HIF1A, HOXB13, JUNB, MEF2B, NFE2, NFIC, NFYB, NR2F1, PAX8, RBPJ, RUNX1, SATB1, SOX11, SPIB, STAT5A, TBX21, TCF7, TERF1, TERF2, TFAP4, THAP1, TP63, TP73, ZBED1, ZC3H8, ZEB2, ZNF207, ZNF384, ZNF92 [ReMap, DoRothEA confidence D]; BATF, BCL11A, EBF1, GTF2B, IRF4, MAX, MEF2A, MEF2C, MYC, PAX5, POU2F2, SP1, STAT3, TCF12, YY1, ZNF143 [ENCODE-distal, ReMap, DoRothEA confidence D]; BCL3, BCLAF1, BRCA1, CEBPB, CHD2, E2F6, EP300, GABPA, GTF2F1, JUND, NFKB1, RAD21, RFX5, RXRA, SMC3, SRF, TBP, TFAP2A, USF2, WRNIP1 [ENCODE-distal]; BCL6 [HOCOMOCO, JASPAR, ReMap, DoRothEA confidence C]; CEBPA, E2F4, ESR1, FOS, FOXA1, GATA2, GATA3, HNF4A, MITF, PRDM14, SOX2 [PAZAR, DoRothEA confidence D]; CTCF, SPI1, STAT1 [ENCODE-distal, PAZAR, ReMap, DoRothEA confidence B]; EGR1, TFAP2C [ENCODE-distal, PAZAR, DoRothEA confidence D]; ETS1, TAL1 [ARACNe-GTEx, PAZAR, DoRothEA confidence D]; FLI1, HHEX, LYL1, RUNX3, TCF3 [ARACNe-GTEx, ReMap, DoRothEA confidence C]; PBX2 [JASPAR, ReMap, DoRothEA confidence C]; RELA [HOCOMOCO, ReMap, DoRothEA confidence C]; TP53, ZNF263 [PAZAR, ReMap, DoRothEA confidence B]; ZEB1 [ENCODE-distal, HOCOMOCO, ReMap, DoRothEA confidence C]
Phosphorylation at Tyr753 by GP6 [REACH, Sparser; PMID 14656219]; PLCG2 [REACH; PMID 12181444]
Phosphorylation at Tyr759 by GP6 [REACH, Sparser; PMID 14656219]; PLCG2 [REACH; PMID 12181444]; TEC [Li2012]
Phosphorylation at Tyr1197 by EGFR [KEA; PMID 17570479]
Phosphorylation at Tyr1217 by PDPN [REACH; PMID 26528756]; CD40 [REACH; PMID 21074890]; CLEC4E [Sparser; PMID 28393919]; FYN [PhosphoNetworks]
Phosphorylation at Tyr1245 by BTK [PhosphoNetworks]